EIF5A hypusination in Blastomyces parvus

Class: Protein modification. Proteins placed by automatic annotation (unreviewed entries).

Member: deoxyhypusine monooxygenase (EC 1.14.99.29). Genes: LIA1 (GX51_05198, A0A2B7WYA9)
  [eIF5A protein]-deoxyhypusine + AH2 + O2 = [eIF5A protein]-hypusine + A + H2O [RHEA:14101]
